Integrated stress response (ISR) signaling pathway - Thermotomaculum hydrothermale
KEGG pathway thyd04156
Organism: Thermotomaculum hydrothermale (Prokaryotes > Bacteria > Acidobacteriota > Thermotomaculum)
Genes are placed on KEGG's reference pathway by orthology. The organism may not use every step.
Class: Cellular Processes > Cell growth and death

[Genes]
  htpG (TTHT_0275): HSP90A molecular chaperone HtpG [K04079]
  TTHT_t04: tRNA-Met [K14230]
  TTHT_t13: tRNA-Met [K14230]
  TTHT_t30: tRNA-Met [K14230]
  TTHT_0017: molecular chaperone DnaK [K04043]
  TTHT_1019: molecular chaperone DnaK [K04043]
  groEL (TTHT_0364): chaperonin GroEL [K04077; EC 5.6.1.7]
